Pathway: Vancomycin resistance - Mycobacterium gallinarum
KEGG pathway mgau01502
Organism: Mycobacterium gallinarum (Prokaryotes > Bacteria > Actinomycetota > Mycobacterium)
Derived from the reference map by orthology, which does not show that the pathway is active here.
Class: Human Diseases > Drug resistance: antimicrobial

Genes:
* MGALJ_37400: D-alanyl-D-alanine dipeptidase [K08641; EC 3.4.13.22]
* ddl (MGALJ_05880): D-alanine--D-alanine ligase [K01921; EC 6.3.2.4]
* MGALJ_52900: hypothetical protein [K01921; EC 6.3.2.4]
* alr (MGALJ_56090): alanine racemase [K01775; EC 5.1.1.1]
* murF (MGALJ_20290): UDP-N-acetylmuramoyl-tripeptide--D-alanyl-D-alanine ligase [K01929; EC 6.3.2.10]
* mraY (MGALJ_20280): phospho-N-acetylmuramoyl-pentapeptide-transferase [K01000; EC 2.7.8.13]
* murG (MGALJ_20250): UDP-N-acetylglucosamine--N-acetylmuramyl-(pentapeptide) pyrophosphoryl-undecaprenol N-acetylglucosamine transferase [K02563; EC 2.4.1.227]
* MGALJ_28740: D-alanyl-D-alanine carboxypeptidase [K07260; EC 3.4.17.14]
